Organism: Amnibacterium setariae. Proteins placed by automatic annotation (unreviewed entries).

Sub-pathway: AMP from ADP
Step 1 of 1: adenylate kinase (EC 2.7.4.3). Genes: adk (D1781_00375, A0A3A1U0T0), adk (D1781_02625, A0A3A1U392)
  AMP + ATP = 2 ADP [RHEA:12973]

Sub-pathway: AMP from adenine
Step 1 of 1: adenine phosphoribosyltransferase (EC 2.4.2.7). Genes: apt (D1781_07385, A0A3A1U480)
  AMP + diphosphate = 5-phospho-alpha-D-ribose 1-diphosphate + adenine [RHEA:16609]

Pathway: AMP biosynthesis via salvage pathway (purine metabolism) in Amnibacterium setariae.
